A KEGG organism pathway
Organism: Perca flavescens (yellow perch) (Eukaryotes > Animals > Fishes > other Teleostei)
Derived from the reference map by orthology, which does not show that the pathway is active here.

Interactions and regulation (reference wiring, genes placed by orthology)
- znf143b binds hcfc1a/hcfc1b.
- znf143b is linked to thap11 (relation type not given).
- hcfc1a/hcfc1b induces expression of mmachc.
- mmab activates Cob(II)alamin by binding.
- Cobamide coenzyme activates mmut.
- Cobamide coenzyme binds mmaa.
- mmaa binds mmut.
- tcn2 binds Cyanocobalamin/Methylcobalamin/Cobamide coenzyme.
- tcn2 dissociates from Cyanocobalamin/Methylcobalamin/Cobamide coenzyme.
- Hydroxocobalamin/Cyanocobalamin/Methylcobalamin activates mmachc by binding.
- Cob(II)alamin binds mmadhca/mmadhcb.
- Cob(II)alamin activates mmadhca/mmadhcb by binding.
- mmadhca/mmadhcb changes state to Cob(II)alamin.
- [Methionine synthase]-cob(II)alamin activates mtrr by binding.

Genes
- mtr (114547940): methionine synthase [K00548; EC 2.1.1.13]
- mtrr (114549124): methionine synthase reductase isoform X1 [K00597; EC 1.16.1.8]
- mmab (114555765): corrinoid adenosyltransferase [K00798; EC 2.5.1.17]
- mmut (114573120): methylmalonyl-CoA mutase, mitochondrial [K01847; EC 5.4.99.2]
- abcd4 (114573550): ATP-binding cassette sub-family D member 4 isoform X1 [K05678; EC 7.6.2.8]
- mmaa (114569661): GTPase [K07588; EC 3.6.5.-]
- prdx2 (114548261): peroxiredoxin-1 [K13279; EC 1.11.1.24]
- prdx1 (114564926): peroxiredoxin-1 [K13279; EC 1.11.1.24]
- lmbrd1 (114571951): probable lysosomal cobalamin transporter [K14617]
- mmachc (114562020): methylmalonic aciduria and homocystinuria type C protein isoform X1 [K14618; EC 1.16.1.6, 2.5.1.151]
- tcn2 (114555118): transcobalamin-2 [K14619]
- hcfc1a (114553568): host cell factor 1 isoform X1 [K14966]
- hcfc1b (114558865): LOW QUALITY PROTEIN: host cell factor 1-like [K14966]
- znf143b (114560581): zinc finger protein 143/76 [K20828]
- thap11 (114553951): THAP domain-containing protein 11 [K23211]
- mmadhca (114550795): cobalamin trafficking protein CblD [K26006]
- mmadhcb (114564546): cobalamin trafficking protein CblD [K26006]

The pathway described above: Cobalamin transport and metabolism - Perca flavescens (yellow perch)
KEGG pathway pflv04980
Class: Organismal Systems > Digestive system
